Redox homeostasis > thiol-based redox regulation > methionine sulfoxide reductase activities > methionine S-enantiomer sulfoxide reductase (MsrA)
Cenchrus purpureus, MapMan bin assignment (PLAZA 5.0)

Identifier: 10.4.4.1
Parent bin: Redox homeostasis > thiol-based redox regulation > methionine sulfoxide reductase activities

Genes assigned to this bin (13):
GWHGAORA017464, GWHGAORA022535, GWHGAORA022536, GWHGAORA022539, GWHGAORA022554, GWHGAORA022555, GWHGAORA028337, GWHGAORA052773, GWHGAORA053715, GWHGAORA053745, GWHGAORA062083, GWHGAORA062086, GWHGAORA062087
